Protoheme biosynthesis in Mycobacterium heckeshornense

Class: Porphyrin-containing compound metabolism. Proteins placed by automatic annotation (unreviewed entries).

Member: coproporphyrinogen III oxidase (coproporphyrin-forming) (EC 1.3.3.15). Genes: hemY (MHEC_31800, A0A2G8B424)
  coproporphyrinogen III + 3 O2 = coproporphyrin III + 3 H2O2 [RHEA:43436]
Member: coproporphyrin ferrochelatase (EC 4.99.1.9). Genes: hemH (MHEC_26210, A0A2G8BB44)
  Fe-coproporphyrin III + 2 H(+) = coproporphyrin III + Fe(2+) [RHEA:49572]
